Tetrahydrofolate interconversion in Vespula vulgaris

Class: One-carbon metabolism. Proteins placed by automatic annotation (unreviewed entries).

Member: glycine hydroxymethyltransferase (EC 2.1.2.1). Genes: HZH66_005243 (A0A834KFH4)
  (6R)-5,10-methylene-5,6,7,8-tetrahydrofolate + glycine + H2O = (6S)-5,6,7,8-tetrahydrofolate + L-serine [RHEA:15481]
Member: methenyltetrahydrofolate cyclohydrolase (EC 3.5.4.9); formate--tetrahydrofolate ligase (EC 6.3.4.3). Genes: HZH66_006787 (A0A834K2Y1)
  (6R)-5,10-methenyltetrahydrofolate + H2O = (6R)-10-formyltetrahydrofolate + H(+) [RHEA:23700]
  (6S)-5,6,7,8-tetrahydrofolate + formate + ATP = (6R)-10-formyltetrahydrofolate + ADP + phosphate [RHEA:20221]
Other members. Genes: HZH66_012341 (A0A834JBZ6)
